Bacillus tropicus PCr-6
=======================

Carbohydrate-active enzymes of this genome, by CAZy family (locus or protein name [GenBank protein]).
Taxonomy ID: 2026188
Lineage: cellular organisms; Bacteria; Bacillati; Bacillota; Bacilli; Caryophanales; Bacillaceae; Bacillus; Bacillus cereus group
Glycoside Hydrolases (GH) in 29 proteins; GlycosylTransferases (GT) in 41 proteins; Carbohydrate Esterases (CE) in 12 proteins; Auxiliary Activitys (AA) in 2 proteins; Carbohydrate-Binding Modules (CBM) in 16 proteins

GH4 (1): ACRVZG_25865 (CelF) [XXI11409.1]
GH8 (1): ACRVZG_13025 [XXI14024.1]
GH13 (5): ACRVZG_03155 (TreC) [XXI12197.1]; ACRVZG_05730 [XXI12662.1]; ACRVZG_17010 (AmyS) [XXI09748.1]; ACRVZG_02085 [XXI12010.1]; ACRVZG_19945 (MalL) [XXI10305.1]
GH18 (1): ACRVZG_18455 [XXI10020.1]
GH18+CBM2 (1): ACRVZG_02160 [XXI12025.1]
GH18+CE4+GT2 (1): ACRVZG_16715 [XXI09693.1]
GH23 (1): ACRVZG_08225 [XXI13138.1]
GH25 (3): ACRVZG_27425 [XXI14363.1]; ACRVZG_13610 [XXI09125.1]; ACRVZG_16800 [XXI09708.1]
GH73 (1): ACRVZG_08755 [XXI13240.1]
GH78 (1): ACRVZG_10590 [XXI13583.1]
GH113 (1): ACRVZG_15895 [XXI09538.1]
GH126 (1): ACRVZG_25935 [XXI11423.1]
GH170 (3): ACRVZG_04170 [XXI12369.1]; ACRVZG_03990 [XXI12337.1]; ACRVZG_04020 [XXI12343.1]
GHnc (3): ACRVZG_04580 [XXI12448.1]; ACRVZG_04635 [XXI12457.1]; ACRVZG_09475 [XXI13377.1]
GT1 (3): ACRVZG_09990 [XXI13470.1]; ACRVZG_13560 [XXI14123.1]; ACRVZG_12860 [XXI13993.1]
GT2 (8): ACRVZG_26010 [XXI11438.1]; ACRVZG_10775 [XXI13614.1]; ACRVZG_05975 [XXI12710.1]; ACRVZG_16730 [XXI09696.1]; ACRVZG_26970 [XXI11620.1]; ACRVZG_07855 [XXI13068.1]; ACRVZG_26945 [XXI11615.1]; ACRVZG_05995 [XXI12714.1]
GT2+GT2 (3): ACRVZG_02455 [XXI12082.1]; ACRVZG_02470 [XXI12085.1]; ACRVZG_09345 [XXI13353.1]
GT4 (5): ACRVZG_23700 [XXI11025.1]; ACRVZG_07860 [XXI13069.1]; ACRVZG_26905 [XXI11609.1]; ACRVZG_26180 [XXI11470.1]; ACRVZG_07580 (BshA) [XXI13017.1]
GT5 (1): ACRVZG_24275 (GlgA) [XXI14271.1]
GT26 (2): ACRVZG_13940 [XXI09187.1]; ACRVZG_26900 [XXI11608.1]
GT28 (4): ACRVZG_19420 (MurG) [XXI14242.1]; ACRVZG_02485 [XXI12088.1]; ACRVZG_18575 [XXI10044.1]; ACRVZG_21170 (MurG) [XXI10535.1]
GT35 (1): ACRVZG_24270 (GlgP) [XXI11135.1]
GT51 (6): ACRVZG_05345 [XXI12589.1]; ACRVZG_07650 [XXI13031.1]; ACRVZG_07180 [XXI12940.1]; ACRVZG_11100 [XXI13676.1]; ACRVZG_26675 [XXI11564.1]; ACRVZG_02725 [XXI12117.1]
GT102 (1): ACRVZG_10780 [XXI13615.1]
GT119 (5): ACRVZG_05970 [XXI12709.1]; ACRVZG_20680 [XXI10445.1]; ACRVZG_19605 (FtsW) [XXI10239.1]; ACRVZG_19425 (SpovE) [XXI10207.1]; ACRVZG_05210 [XXI12564.1]
GT121 (1): ACRVZG_07850 [XXI13067.1]
CE4 (9): ACRVZG_09500 [XXI13382.1]; ACRVZG_18890 [XXI10103.1]; ACRVZG_25840 [XXI11404.1]; ACRVZG_14300 [XXI09253.1]; ACRVZG_08845 [XXI13258.1]; ACRVZG_09435 [XXI13370.1]; ACRVZG_02355 (PdaA) [XXI12063.1]; ACRVZG_00870 (PdaB) [XXI11814.1]; ACRVZG_17660 (PdaB) [XXI09871.1]
CE9 (1): ACRVZG_20155 (NagA) [XXI14249.1]
CE14 (1): ACRVZG_07575 (Bshb1) [XXI13016.1]
AA10 (1): ACRVZG_13720 [XXI09147.1]
AA10+CBM5 (1): ACRVZG_13555 [XXI14122.1]
CBM32 (1): ACRVZG_11895 [XXI13829.1]
CBM34+GH13 (1): ACRVZG_19940 [XXI10304.1]
CBM41+CBM48+GH13 (1): ACRVZG_13265 (PulA) [XXI14067.1]
CBM48+GH13 (1): ACRVZG_24290 (GlgB) [XXI11138.1]
CBM50 (3): ACRVZG_22185 (SpoviD) [XXI10731.1]; ACRVZG_07335 [XXI12970.1]; ACRVZG_07300 [XXI12963.1]
CBM50+CBM50 (2): ACRVZG_18650 [XXI10057.1]; ACRVZG_11905 [XXI13830.1]
CBM50+CBM50+GH18 (1): ACRVZG_17610 [XXI09862.1]
CBM68+CBM48+GH13 (1): ACRVZG_23410 (PulA) [XXI10967.1]
CBM92 (1): ACRVZG_12075 [XXI13855.1]